Peroxisomal fatty acid beta-oxidation in Kwoniella mangroviensis CBS 10435

Class: Lipid metabolism. Proteins placed by automatic annotation (unreviewed entries).

Member: acyl-CoA oxidase (EC 1.3.3.6). Genes: L486_05294 (A0A1B9IQJ5)
  a 2,3-saturated acyl-CoA + O2 = a (2E)-enoyl-CoA + H2O2 [RHEA:38959]
